Organism: Brassica oleracea
Source: MapMan bin assignment (PLAZA 5.0)

Genes assigned to this bin (2):
- BolC3t13110H
- BolC9t59333H

MapMan bin: Cellular respiration > oxidative phosphorylation > NADH dehydrogenase complex > module Q (electron output) > component NQO6/PSST
Identifier: 2.4.1.2.3
Parent bin: Cellular respiration > oxidative phosphorylation > NADH dehydrogenase complex > module Q (electron output)
